EMBL GEMs Geobacter metallireducens GS 15: Anaplerotic Reactions
Organism: Geobacter metallireducens GS 15
5 reactions and 7 genes.
The model file names no subsystems; reactions are grouped by the subsystem or pathway that their identifiers have in BiGG, VMH, KEGG or MetaCyc, so a group may be only a fragment of its pathway.

reaction | equation | compartment | EC | gene rule | PMID
ME2: Malic enzyme (NADP) | L-Malate + Nicotinamide adenine dinucleotide phosphate -> CO2 + Nicotinamide adenine dinucleotide phosphate - reduced + Pyruvate | cytosol | 1.1.1.40 | WP_004511427.1 | -
PPA: Inorganic diphosphatase | H2O + Diphosphate -> H+ + 2 Phosphate | cytosol | 3.6.1.1 | WP_004511648.1 or WP_004512199.1 or WP_004513026.1 | -
PPA2: Inorganic triphosphatase | H2O + Inorganic triphosphate -> H+ + Phosphate + Diphosphate | cytosol | 3.6.1.25 | WP_004511648.1 or WP_004512199.1 or WP_004513026.1 | -
PPC: Phosphoenolpyruvate carboxylase | CO2 + H2O + Phosphoenolpyruvate -> H+ + Oxaloacetate + Phosphate | cytosol | 4.1.1.31 | WP_004514016.1 | -
PPCK: Phosphoenolpyruvate carboxykinase | ATP + Oxaloacetate -> ADP + CO2 + Phosphoenolpyruvate | cytosol | 4.1.1.49 | WP_004511823.1 or WP_004513885.1 | -

Genes: WP_004511427.1, WP_004511648.1, WP_004512199.1, WP_004513026.1, WP_004514016.1, WP_004511823.1, WP_004513885.1